Organism: Solanum tuberosum
Source: MapMan bin assignment (Mercator4 v7, UniTato)

Genes assigned to this bin (1):
- Soltu.DM.08G012700

MapMan bin: Protein biosynthesis > ribosome biogenesis > rRNA maturation > rRNA methylation > NSUN-group-V rRNA methyltransferase
Identifier: 17.1.1.10.24
Parent bin: Protein biosynthesis > ribosome biogenesis > rRNA maturation > rRNA methylation
